Organism: Acidisphaera rubrifaciens HS-AP3. Proteins placed by automatic annotation (unreviewed entries).

Other members. Genes: Asru_0212_04 (A0A0D6P6Z4)

Pathway: acetoin degradation (ketone degradation) in Acidisphaera rubrifaciens HS-AP3.
